One subsystem of EMBL GEMs Aquisalimonas asiatica CGMCC 1 6291, a genome-scale metabolic model of Aquisalimonas asiatica CGMCC 1 6291: 7 reactions and 5 genes.
The model file names no subsystems; reactions are grouped by the subsystem or pathway that their identifiers have in BiGG, VMH, KEGG or MetaCyc, so a group may be only a fragment of its pathway.

reaction | equation | compartment | EC | gene rule | PMID
Acyl Carrier Protein Synthase | CoA + H2O => 2 H+ + Pantetheine 4'-phosphate + Adenosine 3',5'-bisphosphate | cytosol | 3.6.1.- | WP_091640381.1 | -
Hydroxymethylpyrimidine kinase (CTP) | 4-Amino-5-hydroxymethyl-2-methylpyrimidine + CTP => 4-Amino-2-methyl-5-phosphomethylpyrimidine + CDP + H+ | cytosol | - | WP_091639730.1 | -
Hydroxymethylpyrimidine kinase (UTP) | 4-Amino-5-hydroxymethyl-2-methylpyrimidine + UTP => 4-Amino-2-methyl-5-phosphomethylpyrimidine + H+ + UDP | cytosol | - | WP_091639730.1 | -
Hydroxymethylpyrimidine kinase (GTP) | 4-Amino-5-hydroxymethyl-2-methylpyrimidine + GTP => 4-Amino-2-methyl-5-phosphomethylpyrimidine + GDP + H+ | cytosol | - | WP_091639730.1 | -
2C-methyl-D-erythritol 2,4 cyclodiphosphate dehydratase | 2-C-methyl-D-erythritol 2,4-cyclodiphosphate + H+ + Ferredoxin (reduced form 4:2) => 1-hydroxy-2-methyl-2-(E)-butenyl 4-diphosphate + H2O + Ferredoxin (oxidized form 4:2) | cytosol | - | WP_091639728.1 | -
5,10-methylenetetrahydrofolate reductase (FADH2) | FADH2 + H+ + 5,10-Methylenetetrahydrofolate => 5-Methyltetrahydrofolate + FAD | cytosol | 1.7.99.5 | WP_091645963.1 | -
Phosphopantothenate-cysteine ligase | D-4'-Phosphopantothenate + CTP + L-Cysteine => N-((R)-4-Phosphopantothenoyl)-L-cysteine + CDP + H+ + Phosphate | cytosol | 6.3.2.5 | WP_091646016.1 | -

Subsystem: Vitamins and Cofactor Biosynthesis